CTP biosynthesis via de novo pathway in Halobacillus dabanensis

Class: Pyrimidine metabolism. Proteins placed by automatic annotation (unreviewed entries).

Sub-pathway: UDP from UMP (UMPK route)
Step 1 of 1: UMP kinase (EC 2.7.4.22). Genes: pyrH (SAMN04487936_11069, A0A1I3Y6U0)
  UMP + ATP = UDP + ADP [RHEA:24400]

Sub-pathway: CTP from UDP
Step 2 of 2: CTP synthase (glutamine hydrolyzing) (EC 6.3.4.2). Genes: pyrG (SAMN04487936_10816, A0A1I3X6B8)
  UTP + L-glutamine + ATP + H2O = CTP + L-glutamate + ADP + phosphate + 2 H(+) [RHEA:26426]
  UTP + NH4(+) + ATP = CTP + ADP + phosphate + 2 H(+) [RHEA:16597]
  L-glutamine + H2O = L-glutamate + NH4(+) [RHEA:15889]
